Malonyl-CoA biosynthesis in Desulfoplanes formicivorans

Class: Lipid metabolism. Proteins placed by automatic annotation (unreviewed entries).

Sub-pathway: malonyl-CoA from acetyl-CoA
Step 1 of 1: acetyl-CoA carboxytransferase (EC 2.1.3.15). Genes: DPF_1851 (A0A194AJ94)
  N(6)-carboxybiotinyl-L-lysyl-[protein] + acetyl-CoA = N(6)-biotinyl-L-lysyl-[protein] + malonyl-CoA [RHEA:54728]
